Organism: Oryza glaberrima
Source: PlantRegMap
Method: promoter motif matches that lie in conserved elements or pass the FunTFBS conservation filter

Targets with a functional binding site (FunTFBS) (29):
EPlOGLG00000007600, EPlOGLG00000020665, EPlOGLG00000022895, EPlOGLG00000029104, EPlOGLG00000033785, EPlOGLG00000033908, EPlOGLG00000034859, EPlOGLG00000040867, ORGLA01G0305600, ORGLA01G0308700, ORGLA02G0286500, ORGLA03G0142700, ORGLA03G0295700, ORGLA04G0193000, ORGLA05G0086700, ORGLA06G0096700, ORGLA06G0097200, ORGLA06G0138700, ORGLA06G0183400, ORGLA07G0161700, ORGLA08G0000800, ORGLA08G0036900, ORGLA09G0043000, ORGLA09G0114600, ORGLA10G0119600,
ORGLA10G0139600, ORGLA11G0083400, ORGLA11G0136800, ORGLA11G0178700

Targets with a motif in a conserved element (213):
EPlOGLG00000013315, EPlOGLG00000031222, EPlOGLG00000020182, ORGLA12G0049800, ORGLA10G0009700, ORGLA03G0299100, EPlOGLG00000041079, EPlOGLG00000026452, EPlOGLG00000041100, EPlOGLG00000020085, ORGLA01G0266000, EPlOGLG00000002739, EPlOGLG00000037738, ORGLA01G0220700, ORGLA02G0279800, ORGLA05G0096600, ORGLA03G0090100, ORGLA06G0042400, EPlOGLG00000001983, ORGLA06G0101300, ORGLA08G0184000, EPlOGLG00000038747, ORGLA04G0128500, ORGLA01G0118200, ORGLA08G0149400,
ORGLA02G0309100, ORGLA11G0050700, ORGLA07G0040200, EPlOGLG00000037929, ORGLA01G0104900, ORGLA04G0101700, EPlOGLG00000027985, EPlOGLG00000009921, EPlOGLG00000002101, ORGLA06G0132400, ORGLA07G0095200, EPlOGLG00000035590, ORGLA08G0234100, EPlOGLG00000005489, ORGLA01G0278100, ORGLA01G0206900, ORGLA08G0202500, ORGLA11G0059000, ORGLA04G0244900, EPlOGLG00000041162, ORGLA06G0159200, EPlOGLG00000026316, ORGLA01G0375500, EPlOGLG00000026375, EPlOGLG00000041028,
ORGLA11G0079900, ORGLA03G0119000, ORGLA11G0086800, EPlOGLG00000027577, ORGLA09G0117800, EPlOGLG00000020119, EPlOGLG00000032380, EPlOGLG00000000723, ORGLA08G0190100, ORGLA12G0085400, ORGLA07G0038200, EPlOGLG00000035310, EPlOGLG00000026325, EPlOGLG00000041058, EPlOGLG00000041142, ORGLA10G0002000, EPlOGLG00000035476, ORGLA06G0165700, ORGLA01G0182000, ORGLA06G0172100, EPlOGLG00000024133, EPlOGLG00000033154, ORGLA09G0075700, ORGLA11G0189700, EPlOGLG00000007630,
ORGLA04G0087000, EPlOGLG00000005088, ORGLA12G0182300, EPlOGLG00000025437, ORGLA01G0039100, ORGLA01G0081300, ORGLA10G0110400, EPlOGLG00000034876, EPlOGLG00000007045, ORGLA01G0282400, ORGLA01G0116300, ORGLA02G0268400, ORGLA11G0058600, ORGLA10G0072100, ORGLA08G0152400, EPlOGLG00000040831, EPlOGLG00000041120, ORGLA05G0043500, EPlOGLG00000023797, ORGLA02G0321300, EPlOGLG00000040144, EPlOGLG00000004657, ORGLA03G0148900, EPlOGLG00000019494, ORGLA01G0375700,
ORGLA07G0001300, ORGLA02G0286400, ORGLA04G0084500, ORGLA05G0049500, ORGLA01G0208300, ORGLA02G0309500, EPlOGLG00000031852, EPlOGLG00000029510, EPlOGLG00000022009, EPlOGLG00000008010, EPlOGLG00000038553, ORGLA06G0225100, EPlOGLG00000041068, EPlOGLG00000023946, EPlOGLG00000013197, EPlOGLG00000029049, ORGLA05G0037600, ORGLA05G0229200, EPlOGLG00000037363, ORGLA06G0209000, ORGLA02G0093300, EPlOGLG00000033024, ORGLA01G0371100, ORGLA03G0053700, ORGLA05G0200300,
ORGLA12G0131100, ORGLA03G0137800, ORGLA08G0096400, EPlOGLG00000016623, ORGLA10G0022500, ORGLA05G0008200, EPlOGLG00000035056, EPlOGLG00000002411, ORGLA05G0194400, ORGLA07G0179600, ORGLA08G0042100, EPlOGLG00000040152, ORGLA03G0388400, EPlOGLG00000034821, EPlOGLG00000038555, ORGLA11G0093800, ORGLA01G0402400, EPlOGLG00000008247, ORGLA07G0130500, ORGLA08G0096000, EPlOGLG00000018835, ORGLA12G0155100, ORGLA01G0240900, ORGLA08G0137800, ORGLA02G0298200,
EPlOGLG00000039024, EPlOGLG00000032025, EPlOGLG00000022791, EPlOGLG00000018737, ORGLA09G0156800, EPlOGLG00000005393, ORGLA10G0020000, EPlOGLG00000025882, ORGLA11G0009700, ORGLA06G0101500, ORGLA10G0018300, ORGLA12G0139200, ORGLA08G0187300, ORGLA07G0132600, ORGLA01G0060700, ORGLA04G0182100, ORGLA01G0026500, EPlOGLG00000025414, ORGLA01G0224400, ORGLA06G0216000, ORGLA12G0085200, ORGLA12G0116800, ORGLA04G0022300, EPlOGLG00000035043, ORGLA02G0093900,
ORGLA01G0291800, ORGLA10G0083500, ORGLA07G0137200, ORGLA03G0028300, ORGLA12G0158200, ORGLA02G0205100, ORGLA04G0207500, ORGLA05G0030400, EPlOGLG00000011069, ORGLA02G0325700, EPlOGLG00000037153, EPlOGLG00000020780, ORGLA03G0215100, ORGLA01G0310300, ORGLA02G0110200, EPlOGLG00000016629, ORGLA09G0037200, ORGLA03G0161800, ORGLA01G0394000, ORGLA02G0205000, ORGLA01G0215200, ORGLA07G0036500, ORGLA11G0055900, ORGLA03G0113000, EPlOGLG00000034649,
EPlOGLG00000015133, ORGLA07G0172700, ORGLA04G0099200, EPlOGLG00000027141, ORGLA10G0137700, EPlOGLG00000025631, ORGLA05G0226400, ORGLA04G0109800, ORGLA03G0100100, ORGLA04G0152000, ORGLA09G0145600, EPlOGLG00000024536, EPlOGLG00000038861

Regulon: ORGLA04G0180700 targets
